EMBL GEMs Rhizobium larrymoorei ATCC 51759: Exchange and demand reactions
Organism: Rhizobium larrymoorei ATCC 51759
203 reactions.

Boundary reactions, extracellular space, both ways: D-Glucose; H2O; 1,4-alpha-D-glucan; 2',3'-Cyclic AMP; 2',3'-Cyclic CMP; 2',3'-Cyclic GMP; 2',3'-Cyclic UMP; 2-Dehydro-D-gluconate; H+; 2-Phosphoglycolate; 3,4-Dihydroxy-trans-cinnamate; L-Leucine; 3'-AMP; 3'-cmp; 3'-GMP; 3 Hydroxyphenylacetic acid; 3-Methylbutanoic acid; 3-Oxoadipate; 3'-UMP; 4-Hydroxybenzoate; L-Alanine; Chloride; Dextrin; L-Arabinose; 4-Aminobutanoate; Acetaldehyde; Acetate; Choline; Phosphate; R Acetoin; Ammonium; Agmatine; 2-Oxoglutarate; L-Malate; D-Alanyl-D-alanine; L-Asparagine; D-Alanine; L-Glutamine; Glycine; L-Threonine; Cys-Gly; Maltose; Maltotriose; N-Acetyl-D-glucosamine(anhydrous)N-Acetylmuramic acid; D Arabinose; Fe3+; L-Lysine; L-Aspartate; Arsenite; Arsenate; Potassium; L-Proline; Cellobiose; Methanol; Butanol; Butanesulfonate; Butanesulfonate; Butyrate (n-C4:0); Benzaldehyde; Benzoate; Calcium; Catechol; Choline sulfate; Citrate; Magnesium; Mn2+; Co2+; Zinc; Succinate; Formate; Oxalate; CO2; Coenzyme A; Coniferol; L-Carnitine; Cu2+; O2; L-Glutamate; Diacetyl; Decanoate (n-C10:0); Deoxyribose; Phosphoethanolamine KDO(2)-lipid (A); D-Galacturonate; Ethanolamine; Ethanesulfonate; Ethanesulfonate; Ethanol; H2; Fe2+; Enterochelin; Fe-enterobactin; D-Fructose; Fructoselysine; Fumarate; Sn-Glycero-3-phosphocholine; Sn-Glycero-3-phospho-1-inositol; Glycerophosphoserine; D-Galactose; L-Galactonate; D-Galactonate; D-Galactarate; Reduced glutathione; D-Gluconate; D-Glucuronate; Beta-1,3/1,4-glucan (Barley, n=6, Glc beta1->3,4 Glc); Beta-1,3/1,4-glucan (Barley, n=4, Glc beta1->3,4 Glc); Glycerol 3-phosphate; Glycine betaine; Glycerol 2-phosphate; Glycerol; Guanosine; Guanine; Carbonic acid; Hydrogen sulfide; Hexanesulfonate; L-Histidine; 4-Hydroxyphenylacetate; Hypoxanthine; Taurine; Isocitrate; Indole 3 acetaldehyde; L-Idonate; L-Isoleucine; Myo-Inositol; Isethionic acid; Isethionate; KDO(2)-lipid IV(A); Lactose; Laminaribiose; Laminarin (n=30 repeat units, beta -1,3 glc); D-Malate; Maltoheptaose; Maltotetraose; Mannotetraose; Two linked disacharide pentapeptide murein units (uncrosslinked, middle of chain); Two disacharide linked murein units, pentapeptide crosslinked tetrapeptide (A2pm->D-ala) (middle of chain); Three disacharide linked murein units (pentapeptide crosslinked tetrapeptide (A2pm->D-ala) tetrapeptide corsslinked tetrapeptide (A2pm->D-ala)) (middle of chain); Two disacharide linked murein units, tetrapeptide corsslinked tetrapeptide (A2pm->D-ala) (middle of chain); Three disacharide linked murein units (tetrapeptide crosslinked tetrapeptide (A2pm->D-ala) & tetrapeptide corsslinked tetrapeptide (A2pm->D-ala)) (middle of chain); Two linked disacharide pentapeptide and tetrapeptide murein units (uncrosslinked, middle of chain); Two linked disacharide tetrapeptide murein units (uncrosslinked, middle of chain); Two linked disacharide tetrapeptide and tripeptide murein units (uncrosslinked, middle of chain); Two linked disacharide pentapeptide and tripeptide murein units (uncrosslinked, middle of chain); Melibiose; L-Methionine; Molybdate; Methanesulfonate; NMN; Nitrite; N Ribosylnicotinamide C11H15N2O5.

Boundary reactions, extracellular space, both ways: Nitrate; Oxaloacetate; Undecaprenyl diphosphate galactose-rhamnose-mannose-abequose-acetyl; Octanoate (n-C8:0); Orotate; Phthiocerol dimycocerosate A (Mtb); (R)-Pantothenate; Propionate (n-C3:0); 1-Propanol; Phosphonate; L-Prolinylglycine; Putrescine; Pyruvate; Sulfate; L-Tyrosine; L-Valine; Raffinose; Ribitol; Spermidine; D-Ribose; L-Rhamnose; Salmochelin-S4-Fe-III; Salmochelin-S4; D-Sorbitol; Shikimate; Sulfite; Sulfur; Sucrose; Sulfoacetate; Sulfoacetate; Trans 4 Hydroxycinnamate; D-tartrate; L-tartrate; Thiamin; Thymine; Toluene; Trehalose; Thiosulfate; Undecaprenyl phosphate; Uracil; Vanillate; Xylan (4 backbone units, 1 glcur side chain); Xylotriose; D-Xylose; Xylobiose.

Boundary reactions, cytosol, leaves the system: 2-Octaprenyl-6-hydroxyphenol; P-Cresol; 4-Hydroxy-benzyl alcohol; 5'-deoxyribose; Bis-molybdopterin guanine dinucleotide; Heme O; Lipoate (protein bound); Siroheme.